A KEGG organism pathway
Organism: Aeromonas salmonicida subsp. salmonicida A449 (Prokaryotes > Bacteria > other Gammaproteobacteria > Aeromonas)
Derived from the reference map by orthology, which does not show that the pathway is active here.

Reactions:
5-Carboxy-2-pentenoyl-CoA => (3S)-3-Hydroxyadipyl-CoA. 5-Carboxy-2-pentenoyl-CoA + H2O <=> (3S)-3-Hydroxyadipyl-CoA (R06942, EC 4.2.1.17). Catalysed by 3-hydroxyacyl-CoA dehydrogenase / enoyl-CoA hydratase / 3-hydroxybutyryl-CoA epimerase: fadJ (ASA_2145); 3-hydroxyacyl-CoA dehydrogenase / enoyl-CoA hydratase / 3-hydroxybutyryl-CoA epimerase / enoyl-CoA isomerase: fadB (ASA_4250).
(3S)-3-Hydroxyadipyl-CoA => 3-Oxoadipyl-CoA. (3S)-3-Hydroxyadipyl-CoA + NAD+ <=> 3-Oxoadipyl-CoA + NADH + H+ (R06941, EC 1.1.1.35). Catalysed by 3-hydroxyacyl-CoA dehydrogenase / enoyl-CoA hydratase / 3-hydroxybutyryl-CoA epimerase: fadJ; 3-hydroxyacyl-CoA dehydrogenase / enoyl-CoA hydratase / 3-hydroxybutyryl-CoA epimerase / enoyl-CoA isomerase: fadB.

This pathway is Caprolactam degradation - Aeromonas salmonicida subsp. salmonicida A449.
KEGG pathway asa00930
Class: Metabolism > Xenobiotics biodegradation and metabolism
